1,4-dihydroxy-2-naphthoate biosynthesis in Myroides marinus

Class: Quinol/quinone metabolism. Proteins placed by automatic annotation (unreviewed entries).

Sub-pathway: 1,4-dihydroxy-2-naphthoate from chorismate
Step 2 of 7: 2-succinyl-5-enolpyruvyl-6-hydroxy-3-cyclohexene-1-carboxylic-acid synthase (EC 2.2.1.9). Genes: menD (AV926_04380, A0A164ADX6)
  isochorismate + 2-oxoglutarate + H(+) = 5-enolpyruvoyl-6-hydroxy-2-succinyl-cyclohex-3-ene-1-carboxylate + CO2 [RHEA:25593]
Step 6 of 7: 1,4-dihydroxy-2-naphthoyl-CoA synthase (EC 4.1.3.36). Genes: menB (AV926_02460, A0A164ATE0)
  2-succinylbenzoyl-CoA + H(+) = 1,4-dihydroxy-2-naphthoyl-CoA + H2O [RHEA:26562]
